L-ornithine biosynthesis I

Organism: Cucumis sativus
Source: CucumberCyc enzyme list, placed on PMN pathways by enzyme name (computationally predicted pathway/genome database)

Identifier: GLUTORN-PWY
Pathway class: L-Ornithine Biosynthesis
Part of: L-arginine biosynthesis I (via L-ornithine)
Evidence in the reference record: experimental

Summary (from the reference record of this pathway):
The non-protein amino acid ornithine is an important precursor involved in the biosynthesis of several compounds including arginine and proline, and polyamines. In plants ornithine is believed to be synthesized from glutamate via acetylated intermediates [PMID 16122935]. Two alternative routes have been proposed, the liner pathway (depicted here), and the cyclic pathway (arginine biosynthesis II (acetyl cycle)). In the linear pathway, acetylornithine deacetylase (NAOD) is required for releasing ornithine from acetylornithine in the last step. NAOD activity has not been reported in plants however putative acetylornithine deacetlyase coding genes exist in plants [PMID 16122935].

Reaction steps:
1. acetyl-CoA + L-glutamate => N-acetyl-L-glutamate + coenzyme A + H+ (EC 2.3.1.1; N-ACETYLTRANSFER-RXN)
   enzyme: N-acetylglutamate synthase, encoded by Cucsa.151730, Cucsa.175290, Cucsa.103260
2. N-acetyl-L-glutamate + ATP => N-acetylglutamyl-phosphate + ADP (EC 2.7.2.8; ACETYLGLUTKIN-RXN)
   enzyme: acetylglutamate kinase, encoded by Cucsa.161930
3. H+ + N-acetylglutamyl-phosphate + NADPH => N-acetyl-L-glutamate 5-semialdehyde + NADP+ + phosphate (EC 1.2.1.38; N-ACETYLGLUTPREDUCT-RXN)
   enzyme: N-acetylglutamylphosphate reductase, encoded by Cucsa.110060
4. L-glutamate + N-acetyl-L-glutamate 5-semialdehyde <=> N-acetyl-L-ornithine + 2-oxoglutarate (EC 2.6.1.11; ACETYLORNTRANSAM-RXN)
   enzyme: N-acetylornithine aminotransferase, encoded by Cucsa.105780
5. N-acetyl-L-ornithine + H2O => L-ornithine + acetate (EC 3.5.1.16; ACETYLORNDEACET-RXN)
   enzyme: acetylornithine deacetylase, encoded by Cucsa.313250, Cucsa.313260, Cucsa.313270

Genes (9): Cucsa.151730, Cucsa.175290, Cucsa.103260, Cucsa.161930, Cucsa.110060, Cucsa.105780, Cucsa.313250, Cucsa.313260, Cucsa.313270
